# Pyruvate metabolism - Providencia heimbachae
KEGG pathway phei00620
Organism: Providencia heimbachae (Prokaryotes > Bacteria > Enterobacteria > Providencia)
Genes are placed on KEGG's reference pathway by orthology. The organism may not use every step.
Class: Metabolism > Carbohydrate metabolism

Pyruvate oxidation, pyruvate => acetyl-CoA (module M00307, complete in this genome)
1. Pyruvate + Thiamin diphosphate => 2-(alpha-Hydroxyethyl)thiamine diphosphate. Pyruvate + Thiamin diphosphate <=> 2-(alpha-Hydroxyethyl)thiamine diphosphate + CO2 (R00014, EC 1.2.4.1). Catalysed by pyruvate dehydrogenase E1 component: aceE (NCTC12003_01267).
2. 2-(alpha-Hydroxyethyl)thiamine diphosphate + Enzyme N6-(lipoyl)lysine <=> [Dihydrolipoyllysine-residue acetyltransferase] S-acetyldihydrolipoyllysine + Thiamin diphosphate (R03270, EC 1.2.4.1). Catalysed by pyruvate dehydrogenase E1 component: aceE.
3. [Dihydrolipoyllysine-residue acetyltransferase] S-acetyldihydrolipoyllysine <=> Acetyl-CoA + Enzyme N6-(dihydrolipoyl)lysine. Acetyl-CoA + Enzyme N6-(dihydrolipoyl)lysine <=> CoA + [Dihydrolipoyllysine-residue acetyltransferase] S-acetyldihydrolipoyllysine (R02569, EC 2.3.1.12). Catalysed by pyruvate dehydrogenase E2 component (dihydrolipoyllysine-residue acetyltransferase): aceF (NCTC12003_01268).
  Alternative to steps 1-3: Pyruvate => Acetyl-CoA. Pyruvate + CoA + NAD+ <=> Acetyl-CoA + CO2 + NADH + H+ (R00209, EC 1.2.1.104). Catalysed by pyruvate dehydrogenase E1 component: aceE; dihydrolipoyl dehydrogenase: lpdA (NCTC12003_01269); pyruvate dehydrogenase E2 component (dihydrolipoyllysine-residue acetyltransferase): aceF.
4. Enzyme N6-(dihydrolipoyl)lysine <=> Enzyme N6-(lipoyl)lysine. Enzyme N6-(dihydrolipoyl)lysine + NAD+ <=> Enzyme N6-(lipoyl)lysine + NADH + H+ (R07618, EC 1.8.1.4). Catalysed by dihydrolipoyl dehydrogenase: lpdA.

Phosphate acetyltransferase-acetate kinase pathway, acetyl-CoA => acetate (module M00579, complete in this genome)
1. Acetyl-CoA <=> Acetyl phosphate. Acetyl-CoA + Orthophosphate <=> CoA + Acetyl phosphate (R00230, EC 2.3.1.8). Catalysed by phosphate acetyltransferase: pta (NCTC12003_01545); putative phosphotransacetylase: pduL (NCTC12003_03416).
2. Acetyl phosphate <=> Acetate. ATP + Acetate <=> ADP + Acetyl phosphate (R00315, EC 2.7.2.1). Catalysed by acetate kinase: ackA (NCTC12003_01546).

CAM (Crassulacean acid metabolism), dark (module M00168, complete in this genome)
1. Phosphoenolpyruvate + CO2 => Oxaloacetate. Orthophosphate + Oxaloacetate <=> H2O + Phosphoenolpyruvate + CO2 (R00345, EC 4.1.1.31). Catalysed by phosphoenolpyruvate carboxylase: ppc (NCTC12003_03837).
2. Oxaloacetate <=> (S)-Malate. (S)-Malate + NAD+ <=> Oxaloacetate + NADH + H+ (R00342, EC 1.1.1.37). Catalysed by malate dehydrogenase: mdh (NCTC12003_03643).

Further reactions
  (S)-Malate <=> Pyruvate + CO2. (S)-Malate + NADP+ <=> Pyruvate + CO2 + NADPH + H+ (R00216, EC 1.1.1.40). Catalysed by malate dehydrogenase (oxaloacetate-decarboxylating)(NADP+): maeB (NCTC12003_01826).
  Pyruvate <=> Phosphoenolpyruvate. ATP + Pyruvate + H2O <=> AMP + Phosphoenolpyruvate + Orthophosphate (R00199, EC 2.7.9.2). Catalysed by pyruvate, water dikinase: ppsA (NCTC12003_02320).
  Phosphoenolpyruvate => Pyruvate. ATP + Pyruvate <=> ADP + Phosphoenolpyruvate (R00200, EC 2.7.1.40). Catalysed by pyruvate kinase: pykA (NCTC12003_02165), pykF (NCTC12003_02307).
  Acetyl phosphate => Acetate. Acetyl phosphate + H2O <=> Acetate + Orthophosphate (R00317, EC 3.6.1.7). Catalysed by acylphosphatase: yccX (NCTC12003_02710).
  Acetyl-CoA + Formate <=> Pyruvate. Acetyl-CoA + Formate <=> CoA + Pyruvate (R00212, EC 2.3.1.54). Catalysed by formate C-acetyltransferase: pflB (NCTC12003_02773).
  Acetate <=> Acetyl adenylate. ATP + Acetate <=> Diphosphate + Acetyl adenylate (R00316, EC 6.2.1.1). Catalysed by acetyl-CoA synthetase: acs (NCTC12003_00090).
  Acetyl adenylate <=> Acetyl-CoA. Acetyl adenylate + CoA <=> AMP + Acetyl-CoA (R00236, EC 6.2.1.1). Catalysed by acetyl-CoA synthetase: acs.
  Acetyl-CoA => (S)-Malate. (S)-Malate + CoA <=> Acetyl-CoA + H2O + Glyoxylate (R00472, EC 2.3.3.9). Catalysed by malate synthase: aceB (NCTC12003_00426).
  (S)-Malate <=> Pyruvate. (S)-Malate + NAD+ <=> Pyruvate + CO2 + NADH + H+ (R00214, EC 1.1.1.38). Catalysed by malate dehydrogenase (oxaloacetate-decarboxylating): maeA (NCTC12003_02850).
  Pyruvate => Acetate. Pyruvate + Ubiquinone + H2O <=> Acetate + Ubiquinol + CO2 (R03145, EC 1.2.5.1). Catalysed by pyruvate dehydrogenase (quinone): poxB_1 (NCTC12003_00261).
  Acetyl-CoA => Malonyl-CoA. ATP + Acetyl-CoA + HCO3- <=> ADP + Orthophosphate + Malonyl-CoA (R00742, EC 6.4.1.2). Catalysed by acetyl-CoA carboxylase, biotin carboxylase subunit: accC_2 (NCTC12003_03260); acetyl-CoA carboxylase carboxyl transferase subunit alpha: accA_1 (NCTC12003_02097), accA_2 (NCTC12003_03040); acetyl-CoA carboxylase carboxyl transferase subunit beta: accD (NCTC12003_01534); acetyl-CoA carboxylase biotin carboxyl carrier protein: accB (NCTC12003_03259); acetyl-CoA/propionyl-CoA/long-chain acyl-CoA carboxylase, biotin carboxylase, biotin carboxyl carrier protein: accC_1 (NCTC12003_01599).
  Acetyl-CoA => alpha-Isopropylmalate. alpha-Isopropylmalate + CoA <=> Acetyl-CoA + 3-Methyl-2-oxobutanoic acid + H2O (R01213, EC 2.3.3.13). Catalysed by 2-isopropylmalate synthase: leuA (NCTC12003_01230).
  Pyruvate <=> (R)-Lactate. (R)-Lactate + Quinone <=> Pyruvate + Hydroquinone (R11591, EC 1.1.5.12). Catalysed by D-lactate dehydrogenase (quinone): dld (NCTC12003_01646).
  (R)-Lactate <=> Pyruvate. (R)-Lactate + NAD+ <=> Pyruvate + NADH + H+ (R00704, EC 1.1.1.28). Catalysed by D-lactate dehydrogenase (quinone): dld; D-lactate dehydrogenase: ldhA (NCTC12003_02128).
  Oxaloacetate <=> Phosphoenolpyruvate. ATP + Oxaloacetate <=> ADP + Phosphoenolpyruvate + CO2 (R00341, EC 4.1.1.49). Catalysed by phosphoenolpyruvate carboxykinase (ATP): pckA (NCTC12003_00114).
  Phosphoenolpyruvate => Pyruvate. Nucleoside triphosphate + Pyruvate <=> NDP + Phosphoenolpyruvate (R02320, EC 2.7.1.40). Catalysed by pyruvate kinase: pykA, pykF.
  (S)-Malate <=> Fumarate. (S)-Malate <=> Fumarate + H2O (R01082, EC 4.2.1.2). Catalysed by fumarate hydratase, class I: fumB (NCTC12003_03434); fumarate hydratase, class II: fumC (NCTC12003_01960).
  Fumarate => Succinate. Quinone + Succinate <=> Hydroquinone + Fumarate (R02164, EC 1.3.5.1). Catalysed by succinate dehydrogenase flavoprotein subunit: frdA (NCTC12003_03307); succinate dehydrogenase iron-sulfur subunit: frdB (NCTC12003_03308); succinate dehydrogenase subunit C: frdC (NCTC12003_03309); succinate dehydrogenase subunit D: frdD (NCTC12003_03310).
  (S)-Malate <=> Oxaloacetate. (S)-Malate + FAD <=> Oxaloacetate + FADH2 (R01257, EC 1.1.5.4). Catalysed by malate dehydrogenase (quinone): mqo (NCTC12003_03661).
  Ethanol <=> Acetaldehyde. Ethanol + NADP+ <=> Acetaldehyde + NADPH + H+ (R00746, EC 1.1.1.2). Catalysed by alcohol dehydrogenase (NADP+): dkgA (NCTC12003_03169).
  Acetaldehyde <=> Acetyl-CoA. Acetaldehyde + CoA + NAD+ <=> Acetyl-CoA + NADH + H+ (R00228, EC 1.2.1.10). Catalysed by acetaldehyde dehydrogenase (acetylating): adhE_3 (NCTC12003_03422); acetaldehyde dehydrogenase / alcohol dehydrogenase: adhE_1 (NCTC12003_01898).
  Ethanol <=> Acetaldehyde. Ethanol + NAD+ <=> Acetaldehyde + NADH + H+ (R00754, EC 1.1.1.1). Catalysed by S-(hydroxymethyl)glutathione dehydrogenase / alcohol dehydrogenase: frmA (NCTC12003_01333); acetaldehyde dehydrogenase / alcohol dehydrogenase: adhE_1.
  (R)-S-Lactoylglutathione => (R)-Lactate. (R)-S-Lactoylglutathione + H2O <=> Glutathione + (R)-Lactate (R01736, EC 3.1.2.6). Catalysed by hydroxyacylglutathione hydrolase: gloB (NCTC12003_00782), NCTC12003_02737.
  (R)-Lactaldehyde <=> Methylglyoxal. (R)-Lactaldehyde + NAD+ <=> Methylglyoxal + NADH + H+ (R02527, EC 1.1.1.79). Catalysed by glyoxylate/hydroxypyruvate reductase: ghrA (NCTC12003_02196).
  (R)-S-Lactoylglutathione <=> Methylglyoxal. (R)-S-Lactoylglutathione <=> Glutathione + Methylglyoxal (R02530, EC 4.4.1.5). Catalysed by lactoylglutathione lyase: gloA (NCTC12003_02291).

Other genes on the map
  ghrB (NCTC12003_03476): Glyoxylate/hydroxypyruvate reductase B [K00090; EC 1.1.1.79, 1.1.1.81, 1.1.1.215]

Compounds on the reference map, across all species
Pyruvate; Acetyl-CoA; Acetate; Oxaloacetate; Succinate; Formate; Thiamin diphosphate; Phosphoenolpyruvate; Malonyl-CoA; Acetaldehyde; Fumarate; (S)-Malate; (S)-Lactate; Acetyl phosphate; (R)-Lactate; Acetoacetyl-CoA; (S)-Lactaldehyde; Ethanol; Methylglyoxal; (R)-Lactaldehyde; (R)-2-Hydroxybutane-1,2,4-tricarboxylate; (R)-2-Ethylmalate; alpha-Isopropylmalate; Acetylenedicarboxylate; (R)-S-Lactoylglutathione; 2-Hydroxyethylenedicarboxylate; 2-(alpha-Hydroxyethyl)thiamine diphosphate; Acetyl adenylate; 2-Propylmalate; Enzyme N6-(lipoyl)lysine; Enzyme N6-(dihydrolipoyl)lysine; [Dihydrolipoyllysine-residue acetyltransferase] S-acetyldihydrolipoyllysine

Modules complete in this genome
  Phosphate acetyltransferase-acetate kinase pathway, acetyl-CoA => acetate (M00579)
  CAM (Crassulacean acid metabolism), dark (M00168)
  Pyruvate oxidation, pyruvate => acetyl-CoA (M00307)

Related pathways
  Glycolysis / Gluconeogenesis; Citrate cycle (TCA cycle); Fatty acid biosynthesis; Alanine, aspartate and glutamate metabolism; Glycine, serine and threonine metabolism; Valine, leucine and isoleucine biosynthesis; Lysine biosynthesis; Glyoxylate and dicarboxylate metabolism; Propanoate metabolism; Butanoate metabolism; Nicotinate and nicotinamide metabolism
